Polypeptide chain elongation in Streptomyces alkaliterrae

Class: Protein biosynthesis. Proteins placed by automatic annotation (unreviewed entries).

Other members. Genes: efp (FNX44_005280, A0A5P0YLQ1)
